Phytohormone action > brassinosteroid > biosynthesis
Brassica rapa, MapMan bin assignment (PLAZA 5.0)

Identifier: 11.3.1
Parent bin: Phytohormone action > brassinosteroid
Child terms with annotated genes: Phytohormone action > brassinosteroid > biosynthesis > steroid 22-alpha-hydroxylase (DWF4) (2); Phytohormone action > brassinosteroid > biosynthesis > steroid 3-dehydrogenase (CPD) (3); Phytohormone action > brassinosteroid > biosynthesis > steroid 5-alpha-reductase (DET2) (1); Phytohormone action > brassinosteroid > biosynthesis > 3-epi-6-deoxocathasterone 23-monooxygenase (4); Phytohormone action > brassinosteroid > biosynthesis > 6-deoxocastasterone 6-oxidase (BR6OX) (4)

Phytohormone action > brassinosteroid > biosynthesis > steroid 22-alpha-hydroxylase (DWF4) (2):
- BraA01t02307Z
- BraA09t39827Z

Phytohormone action > brassinosteroid > biosynthesis > steroid 3-dehydrogenase (CPD) (3):
- BraA02t04858Z
- BraA03t09602Z
- BraA10t45108Z

Phytohormone action > brassinosteroid > biosynthesis > steroid 5-alpha-reductase (DET2) (1):
BraA04t18385Z

Phytohormone action > brassinosteroid > biosynthesis > 3-epi-6-deoxocathasterone 23-monooxygenase (4):
- BraA03t15491Z
- BraA01t00232Z
- BraA01t04023Z
- BraA05t22376Z

Phytohormone action > brassinosteroid > biosynthesis > 6-deoxocastasterone 6-oxidase (BR6OX) (4):
- BraA09t36051Z
- BraA04t17181Z
- BraA06t26893Z
- BraA02t08682Z
